One subsystem of Gudongella_oleilytica_strain_W6 (FreilichLab/Supplementary_methanogenesis), a genome-scale metabolic model of Gudongella oleilytica: 13 reactions and 22 genes.
The model file names no subsystems; reactions are grouped by the subsystem or pathway that their identifiers have in BiGG, VMH, KEGG or MetaCyc, so a group may be only a fragment of its pathway.

reaction | equation | compartment | EC | gene rule | PMID
L-Alanine:NAD+ oxidoreductase (deaminating) | NAD + H2O + L-Alanine <-> NADH + Pyruvate + NH3 + H+ | cytosol_0 | 1.4.1.1 | fig_6666666_941699_peg_724 | -
L-Alanine:glyoxylate aminotransferase | Glyoxalate + L-Alanine <-> Glycine + Pyruvate | cytosol_0 | 2.6.1.44 | fig_6666666_941699_peg_1536 | -
N-Acetyl-L-aspartate amidohydrolase | H2O + N-Acetyl-L-aspartate <-> Acetate + L-Aspartate | cytosol_0 | 3.5.1.15 | fig_6666666_941699_peg_1953 | -
L-Aspartate:ammonia ligase (AMP-forming) | ATP + NH3 + L-Aspartate -> PPi + AMP + L-Asparagine | cytosol_0 | 6.3.1.1, 6.3.5.4 | fig_6666666_941699_peg_1047 | -
L-Asparagine amidohydrolase | H2O + L-Asparagine -> NH3 + L-Aspartate | cytosol_0 | 3.5.1.1, 3.5.1.38 | fig_6666666_941699_peg_1387 | -
L-Aspartate:2-oxoglutarate aminotransferase | L-Aspartate + 2-Oxoglutarate <-> L-Glutamate + Oxaloacetate | cytosol_0 | 2.6.1.1 | fig_6666666_941699_peg_1171 or fig_6666666_941699_peg_24 or fig_6666666_941699_peg_1525 or fig_6666666_941699_peg_382 or fig_6666666_941699_peg_1966 or fig_6666666_941699_peg_701 or fig_6666666_941699_peg_70 or fig_6666666_941699_peg_2067 | -
L-Glutamate:NADP+ oxidoreductase (transaminating) | 2 L-Glutamate + NADP <-> L-Glutamine + NADPH + 2-Oxoglutarate + H+ | cytosol_0 | 1.4.1.13 | fig_6666666_941699_peg_1577 and fig_6666666_941699_peg_2047 | -
L-Glutamate:NAD+ oxidoreductase (deaminating) | NAD + L-Glutamate + H2O <-> NADH + NH3 + 2-Oxoglutarate + H+ | cytosol_0 | 1.4.1.2, 1.4.1.3, 1.4.1.4 | fig_6666666_941699_peg_499 | -
L glutamine D fructose 6 phosphate isomerase deaminating | D-fructose-6-phosphate + L-Glutamine <-> L-Glutamate + D-Glucosamine phosphate | cytosol_0 | 2.6.1.16 | fig_6666666_941699_peg_843 or fig_6666666_941699_peg_2028 | -
L-Glutamate:ammonia ligase (ADP-forming) | ATP + L-Glutamate + NH3 -> L-Glutamine + ADP + Phosphate + H+ | cytosol_0 | 6.3.1.2 | fig_6666666_941699_peg_535 | -
L-Citrulline:L-aspartate ligase (AMP-forming) | ATP + Citrulline + L-Aspartate <-> PPi + AMP + L-Argininosuccinate | cytosol_0 | 6.3.4.5 | fig_6666666_941699_peg_657 | -
2 Nomega L argininosuccinate arginine lyase fumarate forming | L-Argininosuccinate <-> L-Arginine + Fumarate | cytosol_0 | 4.3.2.1 | fig_6666666_941699_peg_656 | -
Carbon dioxide ammonia ligase ADP forming carbamate phosphorylating | 2 ATP + H2O + NH3 + CO2 <-> Carbamoylphosphate + 2 ADP + Phosphate + 2 H+ | cytosol_0 | 6.3.4.16, 6.3.4.16- | fig_6666666_941699_peg_433 | -

Genes: fig_6666666_941699_peg_724, fig_6666666_941699_peg_1953, fig_6666666_941699_peg_656, fig_6666666_941699_peg_1577, fig_6666666_941699_peg_2047, fig_6666666_941699_peg_1536, fig_6666666_941699_peg_1047, fig_6666666_941699_peg_1171, fig_6666666_941699_peg_24, fig_6666666_941699_peg_1525, fig_6666666_941699_peg_382, fig_6666666_941699_peg_1966, fig_6666666_941699_peg_701, fig_6666666_941699_peg_70, fig_6666666_941699_peg_2067, fig_6666666_941699_peg_657, fig_6666666_941699_peg_535, fig_6666666_941699_peg_1387, fig_6666666_941699_peg_499, fig_6666666_941699_peg_843, fig_6666666_941699_peg_2028, fig_6666666_941699_peg_433

Subsystem: Alanine, aspartate and glutamate metabolism